# TCF4
Organism: Homo sapiens

Predicted complexes listed under this subunit:
TCF4, ID3, TWIST1 [hu.MAP3]
TCF4, ID3, NEUROD1 [hu.MAP3]
TCF4, NEUROD1, TCF12 [hu.MAP]
TCF4, ID4, ID3 [CFinder, Compleat]
TCF4, ID4, ID3, TCF24, TWIST2 [hu.MAP2]
TCF4, TCF3, ID1, NEUROD1, TCF12 [hu.MAP]
TCF4, ID3, NEUROD1, TWIST1, TCF24 [hu.MAP3]
TCF4, TCF3, MYF6, ID1, ID2, ID3, NHLH2, NEUROD1, TWIST1, ASCL4, TWIST2, FERD3L, TCF12 [hu.MAP3]
MYOG, TCF4, TCF3, MYF6, ID1, ID4, ID2, ID3, MESP2, NEUROD1, TCF24, TWIST2, FERD3L, TCF12 [hu.MAP2]